Glycolysis in Flavobacterium cupreum

Class: Carbohydrate degradation. Proteins placed by automatic annotation (unreviewed entries).

Sub-pathway: D-glyceraldehyde 3-phosphate and glycerone phosphate from D-glucose
Step 2 of 4: glucose-6-phosphate isomerase (EC 5.3.1.9). Genes: pgi (D0817_14325, A0A434A5X2)
  alpha-D-glucose 6-phosphate = beta-D-fructose 6-phosphate [RHEA:11816]
Step 3 of 4: 6-phosphofructokinase (EC 2.7.1.11). Genes: pfkA (D0817_12745, A0A434A6S7)
  beta-D-fructose 6-phosphate + ATP = beta-D-fructose 1,6-bisphosphate + ADP + H(+) [RHEA:16109]
Step 4 of 4: fructose-bisphosphate aldolase (EC 4.1.2.13). Genes: D0817_08135 (A0A434A9S9)
  beta-D-fructose 1,6-bisphosphate = D-glyceraldehyde 3-phosphate + dihydroxyacetone phosphate [RHEA:14729]

Sub-pathway: D-glyceraldehyde 3-phosphate from glycerone phosphate
Step 1 of 1: triose-phosphate isomerase (EC 5.3.1.1). Genes: tpiA (D0817_06300, A0A434AAX1)
  D-glyceraldehyde 3-phosphate = dihydroxyacetone phosphate [RHEA:18585]

Sub-pathway: pyruvate from D-glyceraldehyde 3-phosphate
Step 2 of 5: phosphoglycerate kinase (EC 2.7.2.3). Genes: pgk (D0817_08925, A0A434A835)
  (2R)-3-phosphoglycerate + ATP = (2R)-3-phospho-glyceroyl phosphate + ADP [RHEA:14801]
Step 3 of 5: phosphoglycerate mutase (2,3-diphosphoglycerate-dependent) (EC 5.4.2.11); phosphoglycerate mutase (2,3-diphosphoglycerate-independent) (EC 5.4.2.12). Genes: gpmI (D0817_16035, A0A434A4U0)
  (2R)-2-phosphoglycerate = (2R)-3-phosphoglycerate [RHEA:15901]
Step 4 of 5: phosphopyruvate hydratase (EC 4.2.1.11). Genes: eno (D0817_11525, A0A434A7V9)
  (2R)-2-phosphoglycerate = phosphoenolpyruvate + H2O [RHEA:10164]
Step 5 of 5: pyruvate kinase (EC 2.7.1.40). Genes: pyk (D0817_09745, A0A434A8R1)
  pyruvate + ATP = phosphoenolpyruvate + ADP + H(+) [RHEA:18157]

Not placed at a step:
Other members. Genes: D0817_08810 (A0A434A897)
